Organism: Stachybotrys elegans. Proteins placed by automatic annotation (unreviewed entries).

Sub-pathway: NAD(+) from nicotinamide D-ribonucleotide
Step 1 of 1: nicotinamide-nucleotide adenylyltransferase (EC 2.7.7.1). Genes: B0I35DRAFT_427863 (A0A8K0STV6)
  beta-nicotinamide D-ribonucleotide + ATP + H(+) = diphosphate + NAD(+) [RHEA:21360]

Sub-pathway: nicotinate D-ribonucleotide from nicotinate
Step 1 of 1: nicotinate phosphoribosyltransferase (EC 6.3.4.21). Genes: B0I35DRAFT_410472 (A0A8K0WNY6)
  5-phospho-alpha-D-ribose 1-diphosphate + nicotinate + ATP + H2O = nicotinate beta-D-ribonucleotide + ADP + phosphate + diphosphate [RHEA:36163]

Sub-pathway: quinolinate from L-kynurenine
Step 1 of 3: kynurenine 3-monooxygenase (EC 1.14.13.9). Genes: BNA4 (B0I35DRAFT_214186, A0A8K0SUX9)
  L-kynurenine + NADPH + O2 + H(+) = 3-hydroxy-L-kynurenine + NADP(+) + H2O [RHEA:20545]
Step 2 of 3: kynureninase (EC 3.7.1.3). Genes: BNA5 (B0I35DRAFT_376195, A0A8K0WPT8)
  L-kynurenine + H2O = anthranilate + L-alanine + H(+) [RHEA:16813]
  3-hydroxy-L-kynurenine + H2O = 3-hydroxyanthranilate + L-alanine + H(+) [RHEA:25143]
Step 2 of 3: kynureninase (EC 3.7.1.3). Genes: BNA5 (B0I35DRAFT_117898, A0A8K0SXB3)
  3-hydroxy-L-kynurenine + H2O = 3-hydroxyanthranilate + L-alanine + H(+) [RHEA:25143]
  L-kynurenine + H2O = anthranilate + L-alanine + H(+) [RHEA:16813]
Step 3 of 3: 3-hydroxyanthranilate 3,4-dioxygenase (EC 1.13.11.6). Genes: BNA1 (B0I35DRAFT_418447, A0A8K0T277)
  3-hydroxyanthranilate + O2 = (2Z,4Z)-2-amino-3-carboxymuconate 6-semialdehyde [RHEA:17953]

Sub-pathway: nicotinate D-ribonucleotide from quinolinate
Step 1 of 1: nicotinate-nucleotide diphosphorylase (carboxylating) (EC 2.4.2.19). Genes: B0I35DRAFT_355036 (A0A8K0WPY0)
  nicotinate beta-D-ribonucleotide + CO2 + diphosphate = quinolinate + 5-phospho-alpha-D-ribose 1-diphosphate + 2 H(+) [RHEA:12733]

Sub-pathway: deamido-NAD(+) from nicotinate D-ribonucleotide
Step 1 of 1: nicotinate-nucleotide adenylyltransferase (EC 2.7.7.18); nicotinamide-nucleotide adenylyltransferase (EC 2.7.7.1). Genes: B0I35DRAFT_452295 (A0A8K0SQD2)
  nicotinate beta-D-ribonucleotide + ATP + H(+) = deamido-NAD(+) + diphosphate [RHEA:22860]
  beta-nicotinamide D-ribonucleotide + ATP + H(+) = diphosphate + NAD(+) [RHEA:21360]

Sub-pathway: NAD(+) from deamido-NAD(+) (L-Gln route)
Step 1 of 1: NAD(+) synthase (glutamine-hydrolyzing) (EC 6.3.5.1). Genes: B0I35DRAFT_424280 (A0A8K0SXV3)
  deamido-NAD(+) + L-glutamine + ATP + H2O = L-glutamate + AMP + diphosphate + NAD(+) + H(+) [RHEA:24384]

Pathway: NAD(+) biosynthesis (cofactor biosynthesis) in Stachybotrys elegans.
